Path2Models BMID000000141470: Porphyrin and chlorophyll metabolism
Organism: Gibberella zeae (strain PH-1 / ATCC MYA-4620 / FGSC 9075 / NRRL 31084)
20 reactions and 18 genes.
The model assigns no subsystems; reactions are grouped by the KEGG pathway of their KEGG reaction, so a group may be only a fragment of its pathway. Arrows are two-way because the pipeline did not curate directions.

- H(+) + glycine + succinyl-CoA(5-) <=> CoA + CO(2) + 5-aminolevulinate in the intracellular. succinyl-CoA:glycine C-succinyltransferase (decarboxylating) (EC 2.3.1.37), encoded by FG07266_1.
- H(+) + 2 H2O + porphobilinogen(1-) <=> 2 5-aminolevulinate in the intracellular. 5-aminolevulinate hydro-lyase (adding 5-aminolevulinate and cyclizing; porphobilinogen-forming) (EC 4.2.1.24), encoded by FG10080_1.
- 5-aminolevulinate <=> (S)-4-amino-5-oxopentanoic acid zwitterion in the intracellular. (S)-4-Amino-5-oxopentanoate 4,5-aminomutase (EC 5.4.3.8), encoded by FG01186_1.
- 2 H(+) + dioxygen + coproporphyrinogen III(4-) <=> 2 CO(2) + 2 H2O + protoporphyrinogen(2-) in the intracellular. Coproporphyrinogen:oxygen oxidoreductase(decarboxylating) (EC 1.3.3.3), encoded by FG10739_1.
- 4 H(+) + uroporphyrinogen III(8-) <=> 4 CO(2) + coproporphyrinogen III(4-) in the intracellular. Uroporphyrinogen-III carboxy-lyase (EC 4.1.1.37), encoded by FG01361_1.
- 4 H(+) + uroporphyrinogen I <=> 4 CO(2) + coproporphyrinogen I in the intracellular. Uroporphyrinogen I carboxy-lyase (EC 4.1.1.37), encoded by FG01361_1.
- 2 CO(2) + 2 5'-deoxyadenosine + protoporphyrinogen(2-) + 2 L-methionine zwitterion <=> 2 S-adenosyl-L-methionine + coproporphyrinogen III(4-) in the intracellular. coproporphyrinogen-III:S-adenosyl-L-methionine oxidoreductase(decarboxylating) (EC 1.3.99.22), encoded by FG10739_1.
- H(+) + 2 S-adenosyl-L-homocysteine + dihydrosirohydrochlorin <=> 2 S-adenosyl-L-methionine + uroporphyrinogen III(8-) in the intracellular. S-adenosyl-L-methionine:uroporphyrin-III C-methyltransferase (EC 2.1.1.107), encoded by FG09448_1.
- H2O + uroporphyrinogen III(8-) <=> preuroporphyrinogen(8-) in the intracellular. Hydroxymethylbilane hydro-lyase(cyclizing) (EC 4.2.1.75), encoded by FG06387_1.
- H2O + 4 porphobilinogen(1-) <=> 4 NH4(+) + preuroporphyrinogen(8-) in the intracellular. porphobilinogen:(4-[2-carboxyethyl]-3-[carboxymethyl]pyrrol-2-yl)methyltransferase (hydrolysing) (EC 2.5.1.61, 4.2.1.24, 4.3.1.8), encoded by FG08977_1.
- 3 hydrogen peroxide + Protoporphyrin <=> protoporphyrinogen(2-) + 3 dioxygen in the intracellular. protoporphyrinogen-IX:oxygen oxidoreductase (EC 1.3.3.4), encoded by FG01281_1.
- Protoporphyrin + 3 Menaquinol <=> protoporphyrinogen(2-) + 3 Menaquinone in the intracellular. protoporphyrinogen IX:menaquinone oxidoreductase (EC 1.3.5.3), encoded by FG01281_1.
- bis(beta-glucosyluronate)bilirubin + 2 H2O + 3 AH2 <=> 2 D-glucopyranuronate + 3 an oxidized electron acceptor + D-Urobilinogen in the intracellular. Bilirubin beta-diglucuronide glucuronosohydrolase (EC 1.-.-.-, 3.2.1.31), encoded by FG07593_1.
- holocytochrome c <=> heme b + Apocytochrome c in the intracellular. Cytochrome c apocytochrome-c-lyase (EC 4.4.1.17), encoded by FG08386_1 or FG10422_1.
- H2O + heme b + Farnesyl diphosphate <=> diphosphate(3-) + ferroheme o in the intracellular. protoheme IX farnesyltransferase (EC 2.5.1.-), encoded by FG07547_1.
- ferroheme o <=> heme a in the intracellular. R07412, encoded by FG08760_1.
- ATP + L-glutamate + tRNA(Glu) <=> diphosphate(3-) + AMP + L-glutamyl-tRNA(Glu) in the intracellular. L-glutamate:tRNA(Glu) ligase (AMP-forming) (EC 6.1.1.17, 6.1.1.24), encoded by FG04122_1 or FG04582_1.
- 2 H(+) + heme b <=> Fe(2+) + Protoporphyrin in the intracellular. protoheme ferro-lyase (protoporphyrin-forming) (EC 4.99.1.1), encoded by FG05316_1.
- H(+) + 2 H(+) + siroheme <=> Fe(2+) + sirohydrochlorin in the intracellular. S-Adenosyl-L-methionine:uroporphyrin-III C-methyltransferase (EC 4.99.1.4), encoded by FG04222_1.
- H(+) + NADH(2-) + sirohydrochlorin <=> NAD(+) + dihydrosirohydrochlorin in the intracellular. S-Adenosyl-L-methionine:uroporphyrin-III C-methyltransferase (EC 1.3.1.76, 2.1.1.107), encoded by FG04222_1.